Polypeptide chain elongation in Altererythrobacter epoxidivorans

Class: Protein biosynthesis. Proteins placed by automatic annotation (unreviewed entries).

Other members. Genes: efp (AMC99_00993, A0A0M3TA20)
